ADP-L-glycero-beta-D-manno-heptose biosynthesis in Acetobacter orleanensis

Class: Nucleotide-sugar biosynthesis. Proteins placed by automatic annotation (unreviewed entries).

Sub-pathway: ADP-L-glycero-beta-D-manno-heptose from D-glycero-beta-D-manno-heptose 7-phosphate
Step 3 of 4: D-glycero-beta-D-manno-heptose 1-phosphate adenylyltransferase (EC 2.7.7.70); D-glycero-beta-D-manno-heptose-7-phosphate kinase (EC 2.7.1.167). Genes: hldE (AOR01nite_08660, A0A4Y3TLT0)
  D-glycero-beta-D-manno-heptose 1-phosphate + ATP + H(+) = ADP-D-glycero-beta-D-manno-heptose + diphosphate [RHEA:27465]
  D-glycero-beta-D-manno-heptose 7-phosphate + ATP = D-glycero-beta-D-manno-heptose 1,7-bisphosphate + ADP + H(+) [RHEA:27473]
Step 4 of 4: ADP-glyceromanno-heptose 6-epimerase (EC 5.1.3.20). Genes: hldD (AOR01nite_06160, A0A4Y3TKY7)
  ADP-D-glycero-beta-D-manno-heptose = ADP-L-glycero-beta-D-manno-heptose [RHEA:17577]
